MapMan bin: Solute transport > carrier-mediated transport > MPC pyruvate carrier complex > component MPC2
Species: Pisum sativum
Database: MapMan bin assignment (PLAZA 5.0)
Identifier: 24.2.22.2
Parent bin: Solute transport > carrier-mediated transport > MPC pyruvate carrier complex

Genes assigned to this bin (2):
- Psat1g177040
- Psat1g177120
